MapMan bin: Vesicle trafficking > endocytic trafficking > ESCRT-mediated sorting
Species: Acer truncatum
Database: MapMan bin assignment (PLAZA 5.0)
Identifier: 22.4.1
Parent bin: Vesicle trafficking > endocytic trafficking
Child terms with annotated genes: Vesicle trafficking > endocytic trafficking > ESCRT-mediated sorting > ESCRT-I complex (3); Vesicle trafficking > endocytic trafficking > ESCRT-mediated sorting > ESCRT-II complex (2); Vesicle trafficking > endocytic trafficking > ESCRT-mediated sorting > ESCRT-III complex (10); Vesicle trafficking > endocytic trafficking > ESCRT-mediated sorting > VPS4-VTA1 ESCRT-disassembly complex (3); Vesicle trafficking > endocytic trafficking > ESCRT-mediated sorting > ESCRT-regulatory factor (ISTL) (12)

Vesicle trafficking > endocytic trafficking > ESCRT-mediated sorting > ESCRT-I complex (3):
Atru.chr10.1996, Atru.chr5.3128, Atru.chr12.1228

Vesicle trafficking > endocytic trafficking > ESCRT-mediated sorting > ESCRT-II complex (2):
Atru.chr12.1229, Atru.chr3.2397

Vesicle trafficking > endocytic trafficking > ESCRT-mediated sorting > ESCRT-III complex (10):
Atru.chr7.1513, Atru.chr10.656, Atru.chr7.1664, Atru.chr1.3620, Atru.chr13.250, Atru.chr11.1262, Atru.chr4.994, Atru.chr12.859, Atru.chr12.1074, Atru.chr3.3534

Vesicle trafficking > endocytic trafficking > ESCRT-mediated sorting > VPS4-VTA1 ESCRT-disassembly complex (3):
- Atru.chr2.3553
- Atru.chr3.3297
- Atru.chr2.3534

Vesicle trafficking > endocytic trafficking > ESCRT-mediated sorting > ESCRT-regulatory factor (ISTL) (12):
Atru.chr6.3014, Atru.chr3.936, Atru.chr1.3282, Atru.chr7.1345, Atru.chr11.1295, Atru.chr11.98, Atru.chr10.1955, Atru.chr7.1536, Atru.chr8.903, Atru.chr4.1682, Atru.chr13.1887, Atru.chr2.2750
